Organism: Siminovitchia acidinfaciens. Proteins placed by automatic annotation (unreviewed entries).

Sub-pathway: CO(2) and NH(3) from urea (urease route)
Step 1 of 1: urease (EC 3.5.1.5). Genes: ureA (D4T97_011930, A0A429XZZ9), ureC (D4T97_011940, A0A429Y007), ureB (D4T97_011935, A0A429Y071)
  urea + 2 H2O + H(+) = hydrogencarbonate + 2 NH4(+) [RHEA:20557]

Pathway: urea degradation (nitrogen metabolism) in Siminovitchia acidinfaciens.
